Pavir.J227000 targets (part 2 of 2)
Panicum virgatum, PlantRegMap

Genes with the motif in their promoter, continued:
Pavir.5NG246400, Pavir.5NG247000, Pavir.5NG254100, Pavir.5NG261700, Pavir.5NG263600, Pavir.5NG275600, Pavir.5NG283500, Pavir.5NG289500, Pavir.5NG295000, Pavir.5NG301500, Pavir.5NG307400, Pavir.5NG309100, Pavir.5NG309400, Pavir.5NG328700, Pavir.5NG329700, Pavir.5NG330100, Pavir.5NG332900, Pavir.5NG341800, Pavir.5NG344500, Pavir.5NG349100, Pavir.5NG356100, Pavir.5NG356300, Pavir.5NG356800, Pavir.5NG357900, Pavir.5NG359800,
Pavir.5NG363800, Pavir.5NG367000, Pavir.5NG370200, Pavir.5NG389600, Pavir.5NG398700, Pavir.5NG403400, Pavir.5NG406700, Pavir.5NG423800, Pavir.5NG435100, Pavir.5NG438800, Pavir.5NG439200, Pavir.5NG441800, Pavir.5NG446600, Pavir.5NG502200, Pavir.5NG514900, Pavir.5NG523800, Pavir.5NG535900, Pavir.5NG543200, Pavir.5NG545400, Pavir.5NG546200, Pavir.5NG557800, Pavir.5NG558400, Pavir.5NG564900, Pavir.5NG579300, Pavir.5NG586400,
Pavir.5NG595400, Pavir.5NG599400, Pavir.5NG600400, Pavir.5NG600500, Pavir.5NG607800, Pavir.5NG620300, Pavir.5NG622200, Pavir.5NG635900, Pavir.5NG636200, Pavir.5NG637100, Pavir.5NG638100, Pavir.6KG004500, Pavir.6KG005200, Pavir.6KG012400, Pavir.6KG012800, Pavir.6KG015000, Pavir.6KG017000, Pavir.6KG018600, Pavir.6KG031800, Pavir.6KG035200, Pavir.6KG039000, Pavir.6KG039900, Pavir.6KG043200, Pavir.6KG047200, Pavir.6KG049800,
Pavir.6KG054600, Pavir.6KG055400, Pavir.6KG059900, Pavir.6KG063600, Pavir.6KG064200, Pavir.6KG065800, Pavir.6KG070400, Pavir.6KG070500, Pavir.6KG090300, Pavir.6KG092000, Pavir.6KG101300, Pavir.6KG101800, Pavir.6KG104900, Pavir.6KG111400, Pavir.6KG115400, Pavir.6KG123500, Pavir.6KG135500, Pavir.6KG140300, Pavir.6KG150500, Pavir.6KG166600, Pavir.6KG170300, Pavir.6KG174900, Pavir.6KG175900, Pavir.6KG176000, Pavir.6KG176100,
Pavir.6KG176200, Pavir.6KG179700, Pavir.6KG181100, Pavir.6KG184900, Pavir.6KG185000, Pavir.6KG193800, Pavir.6KG201000, Pavir.6KG212400, Pavir.6KG212700, Pavir.6KG216400, Pavir.6KG224000, Pavir.6KG224200, Pavir.6KG225800, Pavir.6KG227000, Pavir.6KG230300, Pavir.6KG236100, Pavir.6KG244800, Pavir.6KG246200, Pavir.6KG247900, Pavir.6KG248000, Pavir.6KG249100, Pavir.6KG249300, Pavir.6KG250600, Pavir.6KG254100, Pavir.6KG257000,
Pavir.6KG257100, Pavir.6KG264500, Pavir.6KG271100, Pavir.6KG275600, Pavir.6KG281600, Pavir.6KG290400, Pavir.6KG290600, Pavir.6KG304100, Pavir.6KG306500, Pavir.6KG306900, Pavir.6KG308800, Pavir.6KG309700, Pavir.6KG313900, Pavir.6KG320700, Pavir.6KG333400, Pavir.6KG336000, Pavir.6KG344100, Pavir.6KG346600, Pavir.6KG352600, Pavir.6KG352700, Pavir.6KG355600, Pavir.6KG366100, Pavir.6KG369000, Pavir.6KG370300, Pavir.6KG374900,
Pavir.6KG381600, Pavir.6KG384200, Pavir.6KG384800, Pavir.6KG385100, Pavir.6KG401900, Pavir.6KG407800, Pavir.6KG412600, Pavir.6NG000800, Pavir.6NG000900, Pavir.6NG001800, Pavir.6NG005800, Pavir.6NG007100, Pavir.6NG009000, Pavir.6NG017400, Pavir.6NG028500, Pavir.6NG028600, Pavir.6NG046500, Pavir.6NG057800, Pavir.6NG071300, Pavir.6NG072500, Pavir.6NG074200, Pavir.6NG075500, Pavir.6NG081700, Pavir.6NG083000, Pavir.6NG084800,
Pavir.6NG086000, Pavir.6NG098300, Pavir.6NG105500, Pavir.6NG110400, Pavir.6NG111300, Pavir.6NG126700, Pavir.6NG134300, Pavir.6NG136000, Pavir.6NG143700, Pavir.6NG144800, Pavir.6NG148100, Pavir.6NG148200, Pavir.6NG155400, Pavir.6NG155500, Pavir.6NG160000, Pavir.6NG179000, Pavir.6NG194300, Pavir.6NG203300, Pavir.6NG205100, Pavir.6NG206100, Pavir.6NG211500, Pavir.6NG222700, Pavir.6NG223400, Pavir.6NG227300, Pavir.6NG235000,
Pavir.6NG235500, Pavir.6NG250900, Pavir.6NG256000, Pavir.6NG262000, Pavir.6NG267400, Pavir.6NG270300, Pavir.6NG276500, Pavir.6NG288600, Pavir.6NG301600, Pavir.6NG301700, Pavir.6NG309200, Pavir.6NG309500, Pavir.6NG318800, Pavir.6NG319500, Pavir.6NG319600, Pavir.6NG337600, Pavir.6NG341800, Pavir.6NG347100, Pavir.6NG353200, Pavir.6NG361100, Pavir.6NG361500, Pavir.7KG004400, Pavir.7KG009600, Pavir.7KG011600, Pavir.7KG012600,
Pavir.7KG015400, Pavir.7KG023200, Pavir.7KG023300, Pavir.7KG034600, Pavir.7KG038200, Pavir.7KG038500, Pavir.7KG042700, Pavir.7KG044300, Pavir.7KG045300, Pavir.7KG047800, Pavir.7KG051700, Pavir.7KG053700, Pavir.7KG056800, Pavir.7KG059000, Pavir.7KG061000, Pavir.7KG062000, Pavir.7KG064900, Pavir.7KG065200, Pavir.7KG096000, Pavir.7KG097700, Pavir.7KG108300, Pavir.7KG114900, Pavir.7KG127700, Pavir.7KG132000, Pavir.7KG137500,
Pavir.7KG137600, Pavir.7KG138400, Pavir.7KG139700, Pavir.7KG141200, Pavir.7KG150200, Pavir.7KG151200, Pavir.7KG151300, Pavir.7KG152400, Pavir.7KG152500, Pavir.7KG152600, Pavir.7KG152900, Pavir.7KG154800, Pavir.7KG157000, Pavir.7KG157100, Pavir.7KG157200, Pavir.7KG158100, Pavir.7KG162000, Pavir.7KG163600, Pavir.7KG164200, Pavir.7KG165200, Pavir.7KG165700, Pavir.7KG169000, Pavir.7KG169100, Pavir.7KG173100, Pavir.7KG173200,
Pavir.7KG181200, Pavir.7KG195600, Pavir.7KG196100, Pavir.7KG196200, Pavir.7KG200500, Pavir.7KG203100, Pavir.7KG203700, Pavir.7KG205100, Pavir.7KG209000, Pavir.7KG212500, Pavir.7KG215800, Pavir.7KG231100, Pavir.7KG237000, Pavir.7KG237100, Pavir.7KG250800, Pavir.7KG260100, Pavir.7KG271500, Pavir.7KG277200, Pavir.7KG279400, Pavir.7KG279600, Pavir.7KG279700, Pavir.7KG286800, Pavir.7KG290100, Pavir.7KG291900, Pavir.7KG296300,
Pavir.7KG296800, Pavir.7KG311600, Pavir.7KG316700, Pavir.7KG318000, Pavir.7KG319200, Pavir.7KG319700, Pavir.7KG320800, Pavir.7KG333900, Pavir.7KG334700, Pavir.7KG334900, Pavir.7KG348800, Pavir.7KG349600, Pavir.7KG355900, Pavir.7KG360000, Pavir.7KG365200, Pavir.7KG365300, Pavir.7KG366100, Pavir.7KG369600, Pavir.7KG369900, Pavir.7KG374600, Pavir.7KG376000, Pavir.7KG376400, Pavir.7KG376800, Pavir.7KG378500, Pavir.7KG379800,
Pavir.7KG379900, Pavir.7KG381000, Pavir.7KG382900, Pavir.7KG383200, Pavir.7KG403800, Pavir.7KG407600, Pavir.7KG414700, Pavir.7KG418300, Pavir.7KG424100, Pavir.7KG430400, Pavir.7KG433400, Pavir.7NG005800, Pavir.7NG006400, Pavir.7NG009100, Pavir.7NG009200, Pavir.7NG016300, Pavir.7NG024700, Pavir.7NG028000, Pavir.7NG040500, Pavir.7NG041200, Pavir.7NG066300, Pavir.7NG082000, Pavir.7NG083700, Pavir.7NG085300, Pavir.7NG096300,
Pavir.7NG103100, Pavir.7NG112000, Pavir.7NG121000, Pavir.7NG127300, Pavir.7NG132900, Pavir.7NG137900, Pavir.7NG145300, Pavir.7NG145500, Pavir.7NG148000, Pavir.7NG149700, Pavir.7NG153400, Pavir.7NG154400, Pavir.7NG163500, Pavir.7NG163800, Pavir.7NG164700, Pavir.7NG177200, Pavir.7NG192200, Pavir.7NG195000, Pavir.7NG213200, Pavir.7NG216100, Pavir.7NG229100, Pavir.7NG234000, Pavir.7NG264600, Pavir.7NG269200, Pavir.7NG271200,
Pavir.7NG272300, Pavir.7NG290800, Pavir.7NG291000, Pavir.7NG292400, Pavir.7NG295000, Pavir.7NG298000, Pavir.7NG299800, Pavir.7NG304400, Pavir.7NG310100, Pavir.7NG312100, Pavir.7NG315800, Pavir.7NG320400, Pavir.7NG322900, Pavir.7NG330400, Pavir.7NG339900, Pavir.7NG340000, Pavir.7NG342300, Pavir.7NG369700, Pavir.7NG375400, Pavir.7NG377300, Pavir.7NG379300, Pavir.7NG407200, Pavir.7NG413000, Pavir.7NG419400, Pavir.7NG420600,
Pavir.7NG425300, Pavir.7NG425700, Pavir.7NG425800, Pavir.7NG425900, Pavir.7NG427700, Pavir.7NG434300, Pavir.7NG435400, Pavir.7NG436700, Pavir.7NG439400, Pavir.7NG448400, Pavir.7NG448800, Pavir.8KG001300, Pavir.8KG005200, Pavir.8KG007000, Pavir.8KG017500, Pavir.8KG020800, Pavir.8KG027000, Pavir.8KG028500, Pavir.8KG029900, Pavir.8KG033900, Pavir.8KG035300, Pavir.8KG053200, Pavir.8KG060600, Pavir.8KG062100, Pavir.8KG066100,
Pavir.8KG071000, Pavir.8KG071800, Pavir.8KG090100, Pavir.8KG091500, Pavir.8KG094000, Pavir.8KG095100, Pavir.8KG096500, Pavir.8KG106000, Pavir.8KG107000, Pavir.8KG112600, Pavir.8KG115700, Pavir.8KG116900, Pavir.8KG126800, Pavir.8KG133600, Pavir.8KG133900, Pavir.8KG139200, Pavir.8KG139300, Pavir.8KG139700, Pavir.8KG148600, Pavir.8KG155400, Pavir.8KG156700, Pavir.8KG158300, Pavir.8KG159600, Pavir.8KG160400, Pavir.8KG161500,
Pavir.8KG169400, Pavir.8KG173500, Pavir.8KG178000, Pavir.8KG178600, Pavir.8KG180400, Pavir.8KG181200, Pavir.8KG183700, Pavir.8KG183800, Pavir.8KG184400, Pavir.8KG188200, Pavir.8KG192200, Pavir.8KG192300, Pavir.8KG195700, Pavir.8KG197900, Pavir.8KG217200, Pavir.8KG217500, Pavir.8KG218900, Pavir.8KG219700, Pavir.8KG221000, Pavir.8KG225300, Pavir.8KG225800, Pavir.8KG238000, Pavir.8KG250200, Pavir.8KG250500, Pavir.8KG257700,
Pavir.8KG257800, Pavir.8KG270600, Pavir.8KG281200, Pavir.8KG285600, Pavir.8KG295800, Pavir.8KG298600, Pavir.8KG315400, Pavir.8KG319400, Pavir.8KG320200, Pavir.8KG335000, Pavir.8KG339700, Pavir.8KG341200, Pavir.8KG345100, Pavir.8KG345900, Pavir.8KG350600, Pavir.8KG350700, Pavir.8KG354100, Pavir.8KG363200, Pavir.8KG364600, Pavir.8KG364800, Pavir.8KG380200, Pavir.8KG382900, Pavir.8KG384800, Pavir.8KG386700, Pavir.8KG387100,
Pavir.8KG399900, Pavir.8NG000800, Pavir.8NG012700, Pavir.8NG017700, Pavir.8NG017800, Pavir.8NG020400, Pavir.8NG025600, Pavir.8NG038200, Pavir.8NG042900, Pavir.8NG048900, Pavir.8NG049800, Pavir.8NG080500, Pavir.8NG085200, Pavir.8NG085300, Pavir.8NG100200, Pavir.8NG101200, Pavir.8NG103800, Pavir.8NG105900, Pavir.8NG110000, Pavir.8NG115200, Pavir.8NG115400, Pavir.8NG128900, Pavir.8NG136200, Pavir.8NG137500, Pavir.8NG140900,
Pavir.8NG144200, Pavir.8NG152800, Pavir.8NG154500, Pavir.8NG157700, Pavir.8NG166400, Pavir.8NG172600, Pavir.8NG180400, Pavir.8NG181900, Pavir.8NG182900, Pavir.8NG186400, Pavir.8NG186500, Pavir.8NG195400, Pavir.8NG195500, Pavir.8NG202300, Pavir.8NG218100, Pavir.8NG218800, Pavir.8NG226700, Pavir.8NG226800, Pavir.8NG228600, Pavir.8NG244700, Pavir.8NG245700, Pavir.8NG246600, Pavir.8NG249000, Pavir.8NG253000, Pavir.8NG257900,
Pavir.8NG266400, Pavir.8NG273300, Pavir.8NG277800, Pavir.8NG280200, Pavir.8NG295900, Pavir.8NG306600, Pavir.8NG309200, Pavir.8NG310100, Pavir.8NG315100, Pavir.8NG326200, Pavir.8NG328200, Pavir.8NG330100, Pavir.8NG333500, Pavir.8NG333600, Pavir.8NG338600, Pavir.9KG000200, Pavir.9KG006800, Pavir.9KG015100, Pavir.9KG018800, Pavir.9KG025200, Pavir.9KG036300, Pavir.9KG054900, Pavir.9KG055900, Pavir.9KG058600, Pavir.9KG058700,
Pavir.9KG065700, Pavir.9KG073700, Pavir.9KG075100, Pavir.9KG077000, Pavir.9KG077600, Pavir.9KG078900, Pavir.9KG084800, Pavir.9KG086100, Pavir.9KG087300, Pavir.9KG103200, Pavir.9KG103300, Pavir.9KG104700, Pavir.9KG107300, Pavir.9KG107800, Pavir.9KG108500, Pavir.9KG109200, Pavir.9KG111600, Pavir.9KG115600, Pavir.9KG115700, Pavir.9KG119500, Pavir.9KG130400, Pavir.9KG131100, Pavir.9KG133600, Pavir.9KG133700, Pavir.9KG134100,
Pavir.9KG134200, Pavir.9KG135300, Pavir.9KG136300, Pavir.9KG136800, Pavir.9KG139800, Pavir.9KG144300, Pavir.9KG145700, Pavir.9KG146700, Pavir.9KG151300, Pavir.9KG153500, Pavir.9KG169100, Pavir.9KG169400, Pavir.9KG186500, Pavir.9KG186800, Pavir.9KG189100, Pavir.9KG199800, Pavir.9KG200500, Pavir.9KG204400, Pavir.9KG204900, Pavir.9KG208300, Pavir.9KG209100, Pavir.9KG210200, Pavir.9KG224200, Pavir.9KG242200, Pavir.9KG244000,
Pavir.9KG252300, Pavir.9KG259700, Pavir.9KG259900, Pavir.9KG266100, Pavir.9KG268200, Pavir.9KG274500, Pavir.9KG288200, Pavir.9KG289700, Pavir.9KG290600, Pavir.9KG312800, Pavir.9KG315200, Pavir.9KG321400, Pavir.9KG329100, Pavir.9KG334900, Pavir.9KG341700, Pavir.9KG342600, Pavir.9KG354500, Pavir.9KG357000, Pavir.9KG357300, Pavir.9KG374100, Pavir.9KG377400, Pavir.9KG380800, Pavir.9KG385000, Pavir.9KG387100, Pavir.9KG387200,
Pavir.9KG390300, Pavir.9KG396500, Pavir.9KG400300, Pavir.9KG404200, Pavir.9KG421700, Pavir.9KG424500, Pavir.9KG430500, Pavir.9KG435000, Pavir.9KG437500, Pavir.9KG443400, Pavir.9KG450600, Pavir.9KG452500, Pavir.9KG453600, Pavir.9KG454700, Pavir.9KG459200, Pavir.9KG461300, Pavir.9KG463000, Pavir.9KG469100, Pavir.9KG469500, Pavir.9KG472400, Pavir.9KG479600, Pavir.9KG483500, Pavir.9KG487600, Pavir.9KG494900, Pavir.9KG498100,
Pavir.9KG501600, Pavir.9KG506600, Pavir.9KG509100, Pavir.9KG509500, Pavir.9KG510800, Pavir.9KG512800, Pavir.9KG514000, Pavir.9KG518000, Pavir.9KG518100, Pavir.9KG529300, Pavir.9KG539800, Pavir.9KG545600, Pavir.9KG546500, Pavir.9KG546600, Pavir.9KG548000, Pavir.9KG550300, Pavir.9KG558500, Pavir.9KG559300, Pavir.9KG561400, Pavir.9KG563100, Pavir.9KG564200, Pavir.9KG572100, Pavir.9KG582800, Pavir.9KG585800, Pavir.9KG591400,
Pavir.9KG604900, Pavir.9KG612200, Pavir.9KG614200, Pavir.9KG614700, Pavir.9KG617800, Pavir.9KG633800, Pavir.9KG637500, Pavir.9KG639400, Pavir.9KG640400, Pavir.9KG643000, Pavir.9KG643300, Pavir.9KG649700, Pavir.9NG003100, Pavir.9NG003200, Pavir.9NG005200, Pavir.9NG008000, Pavir.9NG010400, Pavir.9NG013700, Pavir.9NG028700, Pavir.9NG032500, Pavir.9NG034900, Pavir.9NG035000, Pavir.9NG043200, Pavir.9NG047000, Pavir.9NG047600,
Pavir.9NG051900, Pavir.9NG064400, Pavir.9NG074900, Pavir.9NG077400, Pavir.9NG087000, Pavir.9NG089100, Pavir.9NG090900, Pavir.9NG091200, Pavir.9NG092100, Pavir.9NG100700, Pavir.9NG102500, Pavir.9NG103100, Pavir.9NG104400, Pavir.9NG109300, Pavir.9NG122900, Pavir.9NG129200, Pavir.9NG134200, Pavir.9NG135000, Pavir.9NG136700, Pavir.9NG137100, Pavir.9NG143600, Pavir.9NG146500, Pavir.9NG149000, Pavir.9NG161200, Pavir.9NG165400,
Pavir.9NG174600, Pavir.9NG178300, Pavir.9NG184400, Pavir.9NG193300, Pavir.9NG193400, Pavir.9NG206000, Pavir.9NG214900, Pavir.9NG220000, Pavir.9NG221300, Pavir.9NG222700, Pavir.9NG224700, Pavir.9NG224800, Pavir.9NG228100, Pavir.9NG230600, Pavir.9NG230700, Pavir.9NG238500, Pavir.9NG246900, Pavir.9NG247900, Pavir.9NG248500, Pavir.9NG249100, Pavir.9NG254100, Pavir.9NG259500, Pavir.9NG259600, Pavir.9NG261200, Pavir.9NG262000,
Pavir.9NG265400, Pavir.9NG276700, Pavir.9NG277200, Pavir.9NG279000, Pavir.9NG291000, Pavir.9NG295200, Pavir.9NG301600, Pavir.9NG309800, Pavir.9NG326600, Pavir.9NG327000, Pavir.9NG329400, Pavir.9NG341000, Pavir.9NG342200, Pavir.9NG349100, Pavir.9NG352800, Pavir.9NG358900, Pavir.9NG363800, Pavir.9NG376500, Pavir.9NG377100, Pavir.9NG382900, Pavir.9NG383600, Pavir.9NG389200, Pavir.9NG400000, Pavir.9NG400900, Pavir.9NG402900,
Pavir.9NG405300, Pavir.9NG405400, Pavir.9NG407300, Pavir.9NG408300, Pavir.9NG423000, Pavir.9NG425100, Pavir.9NG447400, Pavir.9NG449200, Pavir.9NG466500, Pavir.9NG474100, Pavir.9NG475800, Pavir.9NG476400, Pavir.9NG487000, Pavir.9NG511600, Pavir.9NG512600, Pavir.9NG514200, Pavir.9NG518500, Pavir.9NG518600, Pavir.9NG518700, Pavir.9NG518800, Pavir.9NG525400, Pavir.9NG529500, Pavir.9NG542400, Pavir.9NG543000, Pavir.9NG546100,
Pavir.9NG552700, Pavir.9NG558600, Pavir.9NG565600, Pavir.9NG588000, Pavir.9NG589700, Pavir.9NG593000, Pavir.9NG603500, Pavir.9NG604100, Pavir.9NG606600, Pavir.9NG608100, Pavir.9NG608400, Pavir.9NG617500, Pavir.9NG618800, Pavir.9NG619800, Pavir.9NG621300, Pavir.9NG628500, Pavir.9NG629200, Pavir.9NG630000, Pavir.9NG630700, Pavir.9NG644000, Pavir.9NG653500, Pavir.9NG656300, Pavir.9NG663700, Pavir.9NG672100, Pavir.9NG672500,
Pavir.9NG678300, Pavir.9NG682500, Pavir.9NG687300, Pavir.9NG694100, Pavir.9NG696000, Pavir.9NG698300, Pavir.9NG700400, Pavir.9NG709500, Pavir.9NG710600, Pavir.9NG711000, Pavir.9NG725300, Pavir.9NG727100, Pavir.9NG730300, Pavir.9NG734900, Pavir.9NG740000, Pavir.9NG750600, Pavir.9NG751100, Pavir.9NG754300, Pavir.9NG760800, Pavir.9NG769600, Pavir.9NG771100, Pavir.9NG771400, Pavir.9NG777700, Pavir.9NG778100, Pavir.9NG785200,
Pavir.9NG786100, Pavir.9NG789900, Pavir.9NG790200, Pavir.9NG800500, Pavir.9NG803900, Pavir.9NG804600, Pavir.9NG806600, Pavir.9NG807300, Pavir.9NG813500, Pavir.9NG819500, Pavir.9NG819900, Pavir.9NG828400, Pavir.9NG837400, Pavir.9NG837500, Pavir.9NG837600, Pavir.9NG841000, Pavir.9NG849700, Pavir.J001000, Pavir.J006600, Pavir.J009200, Pavir.J011500, Pavir.J029400, Pavir.J030200, Pavir.J047700, Pavir.J052900,
Pavir.J053500, Pavir.J054400, Pavir.J054600, Pavir.J063700, Pavir.J065400, Pavir.J069400, Pavir.J072300, Pavir.J078100, Pavir.J089400, Pavir.J104900, Pavir.J106300, Pavir.J124300, Pavir.J125000, Pavir.J125500, Pavir.J128600, Pavir.J156000, Pavir.J156200, Pavir.J159000, Pavir.J161600, Pavir.J177600, Pavir.J200800, Pavir.J210500, Pavir.J211400, Pavir.J211700, Pavir.J213100,
Pavir.J217000, Pavir.J220200, Pavir.J250900, Pavir.J264700, Pavir.J266200, Pavir.J271100, Pavir.J272700, Pavir.J273500, Pavir.J287300, Pavir.J296000, Pavir.J302600, Pavir.J303000, Pavir.J307300, Pavir.J310700, Pavir.J319700, Pavir.J319800, Pavir.J322300, Pavir.J329700, Pavir.J337400, Pavir.J352500, Pavir.J355400, Pavir.J360900, Pavir.J369100, Pavir.J369200, Pavir.J369300,
Pavir.J373600, Pavir.J375600, Pavir.J388200, Pavir.J400000, Pavir.J405600, Pavir.J410300, Pavir.J410900, Pavir.J421600, Pavir.J423000, Pavir.J430000, Pavir.J432600, Pavir.J445900, Pavir.J447200, Pavir.J458300, Pavir.J465300, Pavir.J468100, Pavir.J503500, Pavir.J506500, Pavir.J516200, Pavir.J528800, Pavir.J532400, Pavir.J534400, Pavir.J541300, Pavir.J543400, Pavir.J553300,
Pavir.J559800, Pavir.J567400, Pavir.J585300, Pavir.J590600, Pavir.J593800, Pavir.J593900, Pavir.J598400, Pavir.J607500, Pavir.J624800, Pavir.J639500, Pavir.J642300, Pavir.J645300, Pavir.J647100, Pavir.J655700, Pavir.J659600, Pavir.J668400, Pavir.J669500, Pavir.J672000, Pavir.J672100, Pavir.J684500, Pavir.J688900, Pavir.J696200, Pavir.J708300, Pavir.J711600, Pavir.J718000,
Pavir.J722200, Pavir.J725600, Pavir.J732300, Pavir.J732500, Pavir.J735100, Pavir.J739300, Pavir.J742200, Pavir.J749000, Pavir.J766300, Pavir.J766400, Pavir.J791100
